Pyruvate fermentation to lactate in Atta colombica

Class: Fermentation. Proteins placed by automatic annotation (unreviewed entries).

Sub-pathway: (S)-lactate from pyruvate
Step 1 of 1: L-lactate dehydrogenase (EC 1.1.1.27). Genes: ALC53_05282 (A0A195BJ78)
  (S)-lactate + NAD(+) = pyruvate + NADH + H(+) [RHEA:23444]
